# Nitrogen metabolism - Mercenaria mercenaria (northern quahog)
KEGG pathway mmer00910
Organism: Mercenaria mercenaria (northern quahog) (Eukaryotes > Animals > other Protostomes > Mollusks)
Genes are placed on KEGG's reference pathway by orthology. The organism may not use every step.
Class: Metabolism > Energy metabolism

Reactions:
* Ammonia => L-Glutamine. ATP + L-Glutamate + Ammonia <=> ADP + Orthophosphate + L-Glutamine (R00253, EC 6.3.1.2). Catalysed by glutamine synthetase: 123523573, 123523574, 123526525, 123547687, 123547698, 123547717, 123547728, 123562613.
* L-Glutamate <=> Ammonia. L-Glutamate + NAD+ + H2O <=> 2-Oxoglutarate + Ammonia + NADH + H+ (R00243, EC 1.4.1.3). Catalysed by glutamate dehydrogenase (NAD(P)+): 123528996, 123563391.
* L-Glutamate <=> Ammonia. L-Glutamate + NADP+ + H2O <=> 2-Oxoglutarate + Ammonia + NADPH + H+ (R00248, EC 1.4.1.3). Catalysed by glutamate dehydrogenase (NAD(P)+): 123528996, 123563391.
* L-Glutamine => L-Glutamate. 2 L-Glutamate + NAD+ <=> L-Glutamine + 2-Oxoglutarate + NADH + H+ (R00093, EC 1.4.1.14). Catalysed by glutamate synthase (NADH): 123552518.
* CO2 => HCO3-. HCO3- + H+ <=> CO2 + H2O (R10092, EC 4.2.1.1). Catalysed by carbonic anhydrase: 123526172; carbonic anhydrase: 123554856; carbonic anhydrase 2: 123531633, 123531655, 123531680, 123534416, 123545414; carbonic anhydrase 4: 123533901.

Other genes on the map:
* 123531027: uncharacterized protein LOC123531027 [K02575]
* 123531780: uncharacterized protein LOC123531780 [K02575]
* 123531940: uncharacterized protein LOC123531940 [K02575]
* 123531962: uncharacterized protein LOC123531962 [K02575]
* 123532740: uncharacterized protein LOC123532740 [K02575]
* 123532936: uncharacterized protein LOC123532936 [K02575]
